# Protein homeostasis > proteolysis > serine-type peptidase activities > mitochondrion Clp-type protease complex

Organism: Zea mays
Source: MapMan bin assignment (PLAZA 5.0)

Protein homeostasis > proteolysis > serine-type peptidase activities > mitochondrion Clp-type protease complex > proteolytic component ClpP2 (1):
LOC100125655

Protein homeostasis > proteolysis > serine-type peptidase activities > mitochondrion Clp-type protease complex > chaperone component ClpX (5):
- LOC100272327 (CLP protease regulatory subunit CLPX3 mitochondrial)
- LOC100272778 (uncharacterized LOC100272778)
- LOC100275780 (uncharacterized LOC100275780)
- LOC100281116 (ATP-dependent Clp protease ATP-binding subunit clpX)
- LOC118472073 (CLP protease regulatory subunit CLPX1, mitochondrial)

Identifier: 19.4.2.8
Parent bin: Protein homeostasis > proteolysis > serine-type peptidase activities
Child terms with annotated genes: Protein homeostasis > proteolysis > serine-type peptidase activities > mitochondrion Clp-type protease complex > proteolytic component ClpP2 (1); Protein homeostasis > proteolysis > serine-type peptidase activities > mitochondrion Clp-type protease complex > chaperone component ClpX (5)
